MapMan bin: External stimuli response > salinity > SOS (Salt Overly Sensitive) signalling pathway > pyridoxal kinase (SOS4/SNO1)
Species: Beta vulgaris
Database: MapMan bin assignment (PLAZA 5.0)
Identifier: 26.6.1.3
Parent bin: External stimuli response > salinity > SOS (Salt Overly Sensitive) signalling pathway

Genes assigned to this bin (1):
- EL10Ac2g04488
